One subsystem of EMBL GEMs Erythrobacter citreus LAMA 915, a genome-scale metabolic model of Erythrobacter citreus LAMA 915: 5 reactions and 1 gene.
The model file names no subsystems; reactions are grouped by the subsystem or pathway that their identifiers have in BiGG, VMH, KEGG or MetaCyc, so a group may be only a fragment of its pathway.

reaction | equation | compartment | EC | gene rule | PMID
Dehydroshikimate dehydratase | 3-Dehydroshikimate -> H2O + 3,4-Dihydroxybenzoate | cytosol | 4.2.1.118 | - | -
Protocatechuate 3 4 dioxygenase | O2 + 3,4-Dihydroxybenzoate -> 2 H+ + Cis,cis-Butadiene-1,2,4-tricarboxylate | cytosol | 1.13.11.3 | - | -
MUCCY kt | H+ + Cis,cis-Butadiene-1,2,4-tricarboxylate -> 4-Carboxymuconolactone | cytosol | 5.5.1.2 | - | -
3-oxoadipate enol-lactone hydrolase | H2O + 5-Oxo-4,5-dihydrofuran-2-acetate -> H+ + 3-Oxoadipate | cytosol | 3.1.1.24 | WP_083437431.1 | -
3-oxoadipate CoA-transferase | Succinyl-CoA + 3-Oxoadipate -> 3-Oxoadipyl-CoA + Succinate | cytosol | 2.8.3.6 | - | -

Subsystem: Aromatic Compounds Degradation, B Ketoadipate pathway